EMBL GEMs Lawsonia intracellularis PHE MN1 00: Alanine and Aspartate Metabolism
Organism: Lawsonia intracellularis PHE MN1 00
5 reactions and 5 genes.
The model file names no subsystems; reactions are grouped by the subsystem or pathway that their identifiers have in BiGG, VMH, KEGG or MetaCyc, so a group may be only a fragment of its pathway.

- L-Alanine <=> D-Alanine in the cytosol. Alanine racemase (EC 5.1.1.1), encoded by WP_011526117.1.
- L-Aspartate + ATP + L-Glutamine + H2O => AMP + L-Asparagine + L-Glutamate + H+ + Diphosphate in the cytosol. Asparagine synthase (glutamine-hydrolysing) (EC 6.3.5.4), encoded by WP_011527302.1.
- 2-Oxoglutarate + L-Aspartate <=> L-Glutamate + Oxaloacetate in the cytosol. Aspartate transaminase (EC 2.6.1.1), encoded by WP_011526519.1.
- L-Aspartate + H2O + O2 => Hydrogen peroxide + Ammonium + Oxaloacetate in the cytosol. L-aspartate oxidase (EC 1.4.3.2), encoded by WP_011526447.1.
- L-Aspartate => Fumarate + Ammonium in the cytosol. L-aspartase (EC 4.3.1.1), encoded by WP_011526996.1.